# Basfia succiniciproducens JF4213

Carbohydrate-active enzymes of this genome, by CAZy family (locus or protein name [GenBank protein]).
Taxonomy ID: 653940
Lineage: cellular organisms; Bacteria; Pseudomonadati; Pseudomonadota; Gammaproteobacteria; Pasteurellales; Pasteurellaceae; Basfia
Glycoside Hydrolases (GH) in 22 proteins; GlycosylTransferases (GT) in 35 proteins; Polysaccharide Lyases (PL) in 2 proteins; Carbohydrate Esterases (CE) in 3 proteins; Carbohydrate-Binding Modules (CBM) in 5 proteins

GH2 (2): ACTUM8_01800 [XZG77574.1]; ACTUM8_01545 [XZG77526.1]
GH3 (1): ACTUM8_10565 (NagZ) [XZG77161.1]
GH13 (2): ACTUM8_07565 [XZG76602.1]; ACTUM8_03900 (TreC) [XZG77957.1]
GH20 (1): ACTUM8_03385 [XZG77857.1]
GH23 (3): ACTUM8_05370 [XZG76196.1]; ACTUM8_10200 (MltC) [XZG77090.1]; ACTUM8_06480 (MltF) [XZG78254.1]
GH31 (2): ACTUM8_00270 [XZG77287.1]; ACTUM8_00475 [XZG77326.1]
GH32 (1): ACTUM8_02295 [XZG78220.1]
GH33 (1): ACTUM8_09340 [XZG76929.1]
GH36 (1): ACTUM8_03870 [XZG77951.1]
GH77 (2): ACTUM8_03440 (MalQ) [XZG77868.1]; ACTUM8_07580 (MalQ) [XZG76605.1]
GH102 (1): ACTUM8_04875 (MltA) [XZG78129.1]
GH103 (1): ACTUM8_02255 [XZG77651.1]
GH108 (1): ACTUM8_01095 [XZG77447.1]
GT2 (8): ACTUM8_03390 (PgaC) [XZG77858.1]; ACTUM8_10805 [XZG77198.1]; ACTUM8_00825 [XZG77395.1]; ACTUM8_00840 [XZG77397.1]; ACTUM8_00850 [XZG77399.1]; ACTUM8_02260 [XZG77652.1]; ACTUM8_02265 [XZG77653.1]; ACTUM8_00820 [XZG77394.1]
GT4 (3): ACTUM8_05020 [XZG78157.1]; ACTUM8_05035 [XZG78160.1]; ACTUM8_05030 [XZG78159.1]
GT5 (1): ACTUM8_03420 (GlgA) [XZG77864.1]
GT8 (1): ACTUM8_10850 [XZG77207.1]
GT9 (5): ACTUM8_10840 [XZG77205.1]; ACTUM8_10810 [XZG77199.1]; ACTUM8_08430 (WaaF) [XZG76763.1]; ACTUM8_07160 [XZG76523.1]; ACTUM8_08420 (RfaC) [XZG76762.1]
GT19 (1): ACTUM8_10695 (LpxB) [XZG77184.1]
GT25 (2): ACTUM8_02275 [XZG77655.1]; ACTUM8_10845 [XZG77206.1]
GT28 (1): ACTUM8_05765 (MurG) [XZG76267.1]
GT30 (1): ACTUM8_07115 (WaaA) [XZG76515.1]
GT32 (1): ACTUM8_00025 [XZG77244.1]
GT35 (2): ACTUM8_03415 [XZG77863.1]; ACTUM8_07575 (GlgP) [XZG76604.1]
GT41 (1): ACTUM8_08370 [XZG76752.1]
GT51 (3): ACTUM8_04255 (MrcB) [XZG78020.1]; ACTUM8_05380 (MtgA) [XZG76198.1]; ACTUM8_07220 [XZG76535.1]
GT111 (1): ACTUM8_00855 [XZG77400.1]
GT119 (2): ACTUM8_05770 (FtsW) [XZG76268.1]; ACTUM8_06590 (RodA) [XZG76419.1]
GT121 (1): ACTUM8_09870 [XZG77027.1]
GT129 (1): ACTUM8_02270 [XZG77654.1]
PL9 (1): ACTUM8_06130 [XZG76334.1]
PL22 (1): ACTUM8_06120 [XZG76332.1]
CE4+GH153 (1): ACTUM8_03395 (PgaB) [XZG77859.1]
CE9 (1): ACTUM8_08185 (NagA) [XZG76715.1]
CE11 (1): ACTUM8_05735 (LpxC) [XZG76261.1]
CBM48+GH13 (2): ACTUM8_03435 (GlgB) [XZG77867.1]; ACTUM8_03430 (GlgX) [XZG77866.1]
CBM50 (2): ACTUM8_08455 (NlpD) [XZG76766.1]; ACTUM8_06665 (LysM) [XZG76434.1]
CBM50+CBM50+CBM50+CBM50 (1): ACTUM8_05125 [XZG78176.1]